EMBL GEMs Necropsobacter massiliensis FF6: Valine, leucine, and isoleucine metabolism
Organism: Necropsobacter massiliensis FF6
15 reactions and 13 genes.
The model file names no subsystems; reactions are grouped by the subsystem or pathway that their identifiers have in BiGG, VMH, KEGG or MetaCyc, so a group may be only a fragment of its pathway.

reaction | equation | compartment | EC | gene rule | PMID
ACLS: Acetolactate synthase | H+ + 2 Pyruvate => (S)-2-Acetolactate + CO2 | cytosol | 2.2.1.6 | (WP_040976446.1 and WP_040976447.1) or (WP_040977092.1 and WP_040977094.1) | -
KARA1: Ketol-acid reductoisomerase (2,3-dihydroxy-3-methylbutanoate) | (R)-2,3-Dihydroxy-3-methylbutanoate + NADP+ <=> (S)-2-Acetolactate + H+ + NADPH | cytosol | 1.1.1.86 | WP_040976667.1 | -
DHAD1: Dihydroxy-acid dehydratase (2,3-dihydroxy-3-methylbutanoate) | (R)-2,3-Dihydroxy-3-methylbutanoate => 3-Methyl-2-oxobutanoate + H2O | cytosol | 4.2.1.9 | WP_040977096.1 | -
IPPS: 2-isopropylmalate synthase | 3-Methyl-2-oxobutanoate + Acetyl-CoA + H2O => 3-Carboxy-3-hydroxy-4-methylpentanoate + CoA + H+ | cytosol | 2.3.3.13 | WP_040975460.1 | -
IPPMIb: 2-isopropylmalate hydratase | 2-Isopropylmaleate + H2O <=> 3-Carboxy-3-hydroxy-4-methylpentanoate | cytosol | 4.2.1.33 | WP_040975462.1 and WP_040975463.1 | -
VALTA: Valine transaminase | 2-Oxoglutarate + L-Valine <=> 3-Methyl-2-oxobutanoate + L-Glutamate | cytosol | 2.6.1.6 | WP_040975689.1 | -
ILETA: Isoleucine transaminase | 2-Oxoglutarate + L-Isoleucine <=> (S)-3-Methyl-2-oxopentanoate + L-Glutamate | cytosol | 2.6.1.42 | WP_040975689.1 | -
LEUTA: Leucine transaminase | 2-Oxoglutarate + L-Leucine <=> 4-Methyl-2-oxopentanoate + L-Glutamate | cytosol | 2.6.1.67 | WP_040975689.1 | -
IPMD: 3-isopropylmalate dehydrogenase | 3-Carboxy-2-hydroxy-4-methylpentanoate + NAD+ => 3-Carboxy-4-methyl-2-oxopentanoate + H+ + NADH | cytosol | 1.1.1.85 | WP_040975461.1 | -
OMCDC: 2-Oxo-4-methyl-3-carboxypentanoate decarboxylation | 3-Carboxy-4-methyl-2-oxopentanoate + H+ => 4-Methyl-2-oxopentanoate + CO2 | cytosol | 1.1.1.85 | WP_040975461.1 (can also be spontaneous) | -
IPPMIa: 3-isopropylmalate dehydratase | 3-Carboxy-2-hydroxy-4-methylpentanoate <=> 2-Isopropylmaleate + H2O | cytosol | 4.2.1.33 | WP_040975462.1 and WP_040975463.1 | -
THRD_L: L-threonine deaminase | L-Threonine => 2-Oxobutanoate + Ammonium | cytosol | 4.3.1.19 | WP_040975376.1 or WP_040977215.1 | -
ACHBS: 2-aceto-2-hydroxybutanoate synthase | 2-Oxobutanoate + H+ + Pyruvate => (S)-2-Aceto-2-hydroxybutanoate + CO2 | cytosol | 2.2.1.6 | (WP_040976446.1 and WP_040976447.1) or (WP_040977092.1 and WP_040977094.1) | -
KARA2: Ketol-acid reductoisomerase (2-Acetolactate) | (S)-2-Aceto-2-hydroxybutanoate + H+ + NADPH <=> (R)-2,3-Dihydroxy-3-methylpentanoate + NADP+ | cytosol | 1.1.1.86 | WP_040976667.1 | -
DHAD2: Dihydroxy-acid dehydratase (2,3-dihydroxy-3-methylpentanoate) | (R)-2,3-Dihydroxy-3-methylpentanoate => (S)-3-Methyl-2-oxopentanoate + H2O | cytosol | 4.2.1.9 | WP_040977096.1 | -